# Phytohormone action > cytokinin > transport

Organism: Tripterygium wilfordii
Source: MapMan bin assignment (PLAZA 5.0)

Phytohormone action > cytokinin > transport > cytokinin transporter (ABCG14) (3):
TWI31G0662, TWI79G1012, TWI75G1019

Identifier: 11.4.4
Parent bin: Phytohormone action > cytokinin
Child terms with annotated genes: Phytohormone action > cytokinin > transport > cytokinin transporter (ABCG14) (3)
